childhood-onset neurodegeneration with brain atrophy
Mus musculus, Rat Genome Database disease ontology annotations

A neurodegenerative disease characterized by loss of motor and cognitive skills between ages 2 and 7 years with progressive cerebral and cerebellar atrophy, resulting in the inability to walk, absence of language, and profound intellectual disability, that has material basis in heterozygous mutation in the UBTF gene on chromosome 17q21.31.

Identifier: DOID:0070474
Synonyms: childhood-onset motor and cognitive regression syndrome with extrapyramidal movement disorder; CONDBA; INFANTILE OR CHILDHOOD ONSET NEURODEGENERATIVE DISEASE, GLOBAL DEVELOPMENTAL DELAY, AND INTELLECTUAL DISABILITY; UBTF E210K NEUROREGRESSION SYNDROME; UBTF-RELATED CONDITION; UBTF-RELATED DISORDER
Parent terms: is a autosomal dominant disease; is a neurodegenerative disease; is a Atrophy
Evidence codes: ISO sequence orthology

Genes annotated directly (1):
- Ubtf (upstream binding transcription factor, RNA polymerase I): ISO from OMIM
